Polypeptide chain elongation in Wigglesworthia glossinidia endosymbiont of Glossina morsitans morsitans (Yale colony)

Class: Protein biosynthesis. Proteins placed by automatic annotation (unreviewed entries).

Other members. Genes: efp (WIGMOR_0490, H6Q530)
